XMP biosynthesis via de novo pathway in Luteimicrobium subarcticum

Class: Purine metabolism. Proteins placed by automatic annotation (unreviewed entries).

Sub-pathway: XMP from IMP
Step 1 of 1: IMP dehydrogenase (EC 1.1.1.205). Genes: guaB (CLV34_0711, A0A2M8WVB6)
  IMP + NAD(+) + H2O = XMP + NADH + H(+) [RHEA:11708]
